MapMan bin: Amino acid metabolism > biosynthesis > serine family > cysteine > serine O-acetyltransferase (SAT)
Species: Pisum sativum
Database: MapMan bin assignment (PLAZA 5.0)
Identifier: 4.1.4.2.1
Parent bin: Amino acid metabolism > biosynthesis > serine family > cysteine

Genes assigned to this bin (7):
Psat2g008240, Psat2g008280, Psat2g008320, Psat2g129920, Psat4g158520, Psat5g173800, Psat7g256840
